AGORA2 Syntrophus gentianae DSM 8423, a genome-scale metabolic model of Syntrophus gentianae DSM 8423: subsystems with one or two reactions

- 3-hydroxypropanoyl-CoA(4-) <=> H2O + acryloyl-CoA(4-) in the cytosol. 3-Hydroxypropionyl-CoA hydro-lyase, encoded by BMY10_RS05620 or BMY10_RS13225 or BMY10_RS08475 or BMY10_RS05655 or BMY10_RS11715 or BMY10_RS09635 or BMY10_RS09460 or BMY10_RS09640 or BMY10_RS06365.
Subsystem: Carbon fixation pathways in prokaryotes

- 4-nitrophenyl phosphate(2-) + H2O => H+ + phosphate + 4-Hydroxynitrobenzene, p-Nitrophenol in the cytosol. 4-Nitrophenyl phosphate phosphohydrolase (EC 3.1.3.1, 3.1.3.2, 3.1.3.41), encoded by BMY10_RS16175 or BMY10_RS06205 or BMY10_RS10910 or BMY10_RS09875 or BMY10_RS11350 or BMY10_RS06650 or BMY10_RS08915 or BMY10_RS10110 or BMY10_RS03710 or BMY10_RS15430 or BMY10_RS13340 or BMY10_RS08920 or BMY10_RS06740.
- Benzamide + H2O => benzoate + Ammonium in the cytosol. Acylamide aminohydrolase (EC 3.5.1.4), encoded by BMY10_RS12160.
Subsystem: Aminobenzoate degradation

- D-ribulose 5-phosphate(2-) <=> D-Arabinose 5-phosphate in the cytosol. arabinose-5-phosphate isomerase (EC 5.3.1.13), encoded by BMY10_RS06495.
- 2-Dehydro-3-deoxy-D-gluconate + ATP => 2-Dehydro-3-deoxy-D-gluconate 6-phosphate + ADP + H+ in the cytosol. 2-dehydro-3-deoxygluconokinase (EC 2.7.1.178, 2.7.1.45), encoded by BMY10_RS10505.
Subsystem: Pentose and glucuronate interconversions

- L-cysteinylglycine + H2O => L-cysteine + Glycine in the cytosol. Alanyl Aminopeptidase (Cys-Gly) (EC 3.4.11.1, 3.4.11.2, 3.4.11.23, 3.4.13.-, 3.4.13.18), encoded by BMY10_RS01370 or BMY10_RS04605 or BMY10_RS00690.
- L-cysteinylglycine + L-glutamate => Reduced glutathione + H2O in the cytosol. Gamma-glutamyltransferase (EC 2.3.2.2), no gene assigned.
Subsystem: Glutathione metabolism

- Benzamide [extracellular space] <=> Benzamide [periplasm]. Benzamide diffusion extracellular to periplasm, no gene assigned.
- H+ + Indolepyruvate <=> CO2 + indol-3-ylacetaldehyde in the cytosol. Indole-3-pyruvate decarboxylase (EC 4.1.1.43, 4.1.1.74), encoded by BMY10_RS17025.
Subsystem: Transport, extracellular

- 2-Carboxy-2,5-dihydro-5-oxofuran-2-acetate + H+ => 5-Oxo-4,5-dihydrofuran-2-acetate + CO2 in the cytosol. 4-carboxymuconolactone decarboxylase (EC 4.1.1.44), encoded by BMY10_RS03230.
- 5-Oxo-4,5-dihydrofuran-2-acetate + H2O => 3-Oxoadipate + H+ in the cytosol. 3-oxoadipate enol-lactone hydrolase (EC 3.1.1.24), encoded by BMY10_RS15145.
Subsystem: Benzoate degradation

- CoM-S-S-CoB + Dihydromethanophenazine <=> Coenzyme B + Coenzyme M + Methanophenazine in the cytosol. Coenzyme B:coenzyme M:methanophenazine oxidoreductase (EC 1.8.98.1), encoded by BMY10_RS15985 or BMY10_RS11765 or BMY10_RS11770 or BMY10_RS14305 or BMY10_RS13405.
Subsystem: Methane metabolism

- dTTP + D-Glucose 1-phosphate + H+ => dTDP-glucose(2-) + Diphosphate in the cytosol. Glucose-1-Phosphate Thymidylyltransferase (EC 2.7.7.24), no gene assigned.
- dTDP-glucose(2-) => dTDP-4-dehydro-6-deoxy-alpha-D-glucose(2-) + H2O in the cytosol. DTDPglucose 4, 6-Dehydratase (EC 4.2.1.46), encoded by BMY10_RS12420 or BMY10_RS12410.
Subsystem: Nucleotide sugar metabolism

- D-Glucose 1-phosphate + H+ + UTP <=> Diphosphate + UDPglucose in the cytosol. UTP-Glucose-1-Phosphate Uridylyltransferase (EC 2.7.7.9), no gene assigned.
- UDPglucose <=> UDP-D-galactose(2-) in the cytosol. UDPglucose 4-Epimerase (EC 5.1.3.2), encoded by BMY10_RS01100.
Subsystem: Galactose metabolism

- L-Glutamyl-tRNA(Glu) + H+ + NADPH => L-Glutamate 1-semialdehyde + NADP+ + tRNA (Glu) in the cytosol. glutamyl-tRNA reductase (EC 1.2.1.70), encoded by BMY10_RS15305.
- ATP + L-glutamate + tRNA (Glu) => AMP + L-Glutamyl-tRNA(Glu) + Diphosphate in the cytosol. Glutamyl-tRNA synthetase (EC 6.1.1.17), encoded by BMY10_RS13825 or BMY10_RS15670.
Subsystem: tRNA Charging

- GTP + H2O => 7,8-dihydroneopterin 3-triphosphate(4-) + Formate + H+ in the cytosol. GTP Cyclohydrolase I (EC 3.5.4.16), encoded by BMY10_RS06320.
Subsystem: Tetrahydrobiopterin metabolism

- CO2 + H2O <=> H+ + Bicarbonate in the cytosol. Carboxylic Acid Dissociation (EC 4.2.1.1), encoded by BMY10_RS13240.
Subsystem: Miscellaneous

- ATP [cytosol] + H2O [cytosol] + potassium [periplasm] => ADP [cytosol] + H+ [periplasm] + potassium [cytosol] + phosphate [cytosol]. H+/K+ Gastric/Non-Gastric P-ATPase And ABC ATPase, periplasmatic (EC 3.6.3.10, 3.6.3.12), no gene assigned.
Subsystem: Drug metabolism

- H2O + Isochorismate => 2,3-Dihydro-2,3-dihydroxybenzoate + Pyruvate in the cytosol. isochorismatase (EC 3.3.2.1), encoded by BMY10_RS16680.
Subsystem: Biosynthesis of siderophore group nonribosomal peptides

- 16 ATP + 8 Reduced ferredoxin + 16 H2O + 2 Nitrogen => 16 ADP + 8 Oxidized ferredoxin + 2 Hydrogen + 12 H+ + 4 Ammonium + 16 phosphate in the cytosol. Nitrogenase (EC 1.19.6.1), encoded by BMY10_RS11400 or BMY10_RS11395 or BMY10_RS11415.
Subsystem: Nitrogen metabolism

- NADP+ + Protein dithiol <=> H+ + NADPH + Protein disulfide in the cytosol. NADPH protein-disulfide oxidoreductase, encoded by BMY10_RS03895.
- H2O + Peptide-L-methionine + Oxidized thioredoxin <=> Peptide-L-methionine (R)-S-oxide + Reduced thioredoxin in the cytosol. Peptide-methionine thioredoxin-disulfide S-oxidoreductase, encoded by BMY10_RS01685.
Subsystem: Others

- ATP + Lipoate <=> lipoyl-AMP(1-) + Diphosphate in the cytosol. RE1944 (EC 2.3.1.65), encoded by BMY10_RS13950.
Subsystem: Lipoate metabolism

- ATP + H2O + Selenide => AMP + phosphate + Selenophosphate in the cytosol. Selenophosphate Synthase (EC 2.7.9.3), encoded by BMY10_RS03130.
Subsystem: Selenoamino acid metabolism

- H+ + NADPH + Oxidized thioredoxin <=> NADP+ + Reduced thioredoxin in the cytosol. Thioredoxin reductase (EC 1.8.1.9), encoded by BMY10_RS13280 or BMY10_RS16920.
Subsystem: Sulfur metabolism